Fructose and mannose metabolism - Pseudomonas siliginis
KEGG pathway psii00051
Organism: Pseudomonas siliginis (Prokaryotes > Bacteria > other Gammaproteobacteria > Pseudomonas)
The steps and any description are KEGG's general ones. This genome's genes are matched to them by orthology.
Only part of this genome's gene assignments is listed here.
Class: Metabolism > Carbohydrate metabolism

[GDP-Man biosynthesis, Fru-6P => GDP-Man (module M01000, partly present)]
1) D-Fructose 6-phosphate <=> D-Mannose 6-phosphate. D-Mannose 6-phosphate <=> D-Fructose 6-phosphate (R00772, EC 5.3.1.8). Catalysed by mannose-1-phosphate guanylyltransferase / mannose-6-phosphate isomerase: NF676_27400.
2) D-Mannose 6-phosphate <=> D-Mannose 1-phosphate. Reaction R01818.
3) D-Mannose 1-phosphate => GDP-mannose. GTP + D-Mannose 1-phosphate <=> Diphosphate + GDP-mannose (R00885, EC 2.7.7.13). Catalysed by mannose-1-phosphate guanylyltransferase / mannose-6-phosphate isomerase: NF676_27400.

[Further reactions]
- GDP-mannose => GDP-4-dehydro-6-deoxy-D-mannose. GDP-mannose <=> GDP-4-dehydro-6-deoxy-D-mannose + H2O (R00888, EC 4.2.1.47). Catalysed by GDPmannose 4,6-dehydratase: gmd (NF676_27395).
- D-Fructose 1,6-bisphosphate => D-Fructose 6-phosphate. D-Fructose 1,6-bisphosphate + H2O <=> D-Fructose 6-phosphate + Orthophosphate (R00762, EC 3.1.3.11). Catalysed by fructose-1,6-bisphosphatase I: NF676_02455.
- D-Fructose 1,6-bisphosphate <=> D-Glyceraldehyde 3-phosphate. D-Fructose 1,6-bisphosphate <=> Glycerone phosphate + D-Glyceraldehyde 3-phosphate (R01068, EC 4.1.2.13). Catalysed by fructose-bisphosphate aldolase, class II: fba (NF676_25200).
- D-Glyceraldehyde 3-phosphate <=> Glycerone phosphate (R01015, EC 5.3.1.1). Catalysed by triosephosphate isomerase (TIM): tpiA (NF676_04470).
- D-Fructose 1-phosphate <=> Glycerone phosphate + D-Glyceraldehyde (R02568, EC 4.1.2.13). Catalysed by fructose-bisphosphate aldolase, class II: fba.
- D-Fructose 1-phosphate => D-Fructose 1,6-bisphosphate. ATP + D-Fructose 1-phosphate <=> ADP + D-Fructose 1,6-bisphosphate (R13203, EC 2.7.1.56). Catalysed by 1-phosphofructokinase: pfkB (NF676_04575).
- D-Fructose => D-Fructose 1-phosphate. Protein N(pi)-phospho-L-histidine + D-Fructose <=> Protein histidine + D-Fructose 1-phosphate (R03232, EC 2.7.1.202). Catalysed by fructose PTS system EIIBC or EIIC component: NF676_04580.
- GDP-D-mannuronate => (beta-D-Mannuronate)n. GDP-D-mannuronate + (beta-D-Mannuronate)n <=> (beta-D-Mannuronate)n + GDP (R08692, EC 2.4.1.33). Catalysed by mannuronan synthase: alg8 (NF676_05340); mannuronan synthase: NF676_05335.
- (beta-D-Mannuronate)n <=> (Alginate)n (R08693, EC 5.1.3.37). Catalysed by mannuronan 5-epimerase: algG (NF676_05320).
- alpha-D-Glucose <=> D-Fructose (R00878, EC 5.3.1.5). Catalysed by xylose isomerase: xylA (NF676_11525).

[Modules complete in this genome]
- GDP-D-Rha biosynthesis, GDP-Man => GDP-D-Rha (M01018)
